Heme synthesis in Bacillus velezensis L H15
Subsystem of AGORA2 Bacillus velezensis L H15, a genome-scale metabolic model of Bacillus velezensis L H15, version 2.01. It holds 10 reactions and 12 genes.

1. glutamate-1-semialdehyde aminotransferase, EC 5.4.3.8
   L-Glutamate 1-semialdehyde <-> 5-Amino-4-oxopentanoate  (cytosol)
   Genes: Bacillus_velezensis_L_H15__.RAST.CDS.2626 or Bacillus_velezensis_L_H15__.RAST.CDS.816
   MetaNetX MNXR2422

2. Porphobilinogen Synthase, EC 4.2.1.24
   2 5-Amino-4-oxopentanoate -> 2 Water + proton + Porphobilinogen  (cytosol)
   Genes: Bacillus_velezensis_L_H15__.RAST.CDS.2627
   Rhea 24067; KEGG R00036; MetaNetX MNXR103095

3. Hydroxymethylbilane Synthase, EC 2.5.1.61, 4.3.1.8
   Water + 4 Porphobilinogen -> Hydroxymethylbilane + 4 Ammonium  (cytosol)
   Genes: Bacillus_velezensis_L_H15__.RAST.CDS.2629
   Rhea 13188; KEGG R00084; MetaNetX MNXR100658

4. Uroporphyrinogen-Iii Synthase, EC 4.2.1.75
   Hydroxymethylbilane -> Water + Uroporphyrinogen III  (cytosol)
   Genes: Bacillus_velezensis_L_H15__.RAST.CDS.297 or Bacillus_velezensis_L_H15__.RAST.CDS.2628
   KEGG R03165; MetaNetX MNXR105139

5. Uroporphyrinogen Decarboxylase (Uroporphyrinogen Iii), EC 4.1.1.37
   4 proton + Uroporphyrinogen III -> 4 Carbon dioxide + Coproporphyrinogen III  (cytosol)
   Genes: Bacillus_velezensis_L_H15__.RAST.CDS.971
   KEGG R03197; MetaNetX MNXR105140

6. Coproporphyrinogen Oxidase (O2 Required), EC 1.3.3.3
   Coproporphyrinogen III + 2 proton + O2 -> 2 Carbon dioxide + 2 Water + Protoporphyrinogen IX  (cytosol)
   Genes: Bacillus_velezensis_L_H15__.RAST.CDS.2479
   Rhea 18260; KEGG R03220; MetaNetX MNXR96880

7. protoporphyrin hydrolase, EC 1.3.3.4
   3 O2 + 2 Protoporphyrinogen IX -> 6 Water + 2 Protoporphyrin  (cytosol)
   Genes: Bacillus_velezensis_L_H15__.RAST.CDS.973
   MetaNetX MNXR69777

8. Ferrochelatase, Cytosol
   Fe2+ + Protoporphyrin -> 2 proton + Protoheme  (cytosol)
   Genes: Bacillus_velezensis_L_H15__.RAST.CDS.972
   MetaNetX MNXR70157

9. Heme O synthase, EC 2.5.1.-
   Farnesyl diphosphate + Water + Protoheme -> Heme O + Diphosphate  (cytosol)
   Genes: Bacillus_velezensis_L_H15__.RAST.CDS.779 or Bacillus_velezensis_L_H15__.RAST.CDS.1469
   MetaNetX MNXR83103

10. uroporphyrinogen decarboxylase (uroporphyrinogen I), EC 4.1.1.37
   UroporphyrinogenI + 4 proton -> 4 Carbon dioxide + Coproporphyrinogen I  (cytosol)
   Genes: Bacillus_velezensis_L_H15__.RAST.CDS.971
   MetaNetX MNXR5289

Genes: Bacillus_velezensis_L_H15__.RAST.CDS.2479, Bacillus_velezensis_L_H15__.RAST.CDS.972, Bacillus_velezensis_L_H15__.RAST.CDS.2626, Bacillus_velezensis_L_H15__.RAST.CDS.816, Bacillus_velezensis_L_H15__.RAST.CDS.779, Bacillus_velezensis_L_H15__.RAST.CDS.1469, Bacillus_velezensis_L_H15__.RAST.CDS.2629, Bacillus_velezensis_L_H15__.RAST.CDS.2627, Bacillus_velezensis_L_H15__.RAST.CDS.973, Bacillus_velezensis_L_H15__.RAST.CDS.297, Bacillus_velezensis_L_H15__.RAST.CDS.2628, Bacillus_velezensis_L_H15__.RAST.CDS.971